L-proline biosynthesis in Haloflavibacter putidus

Class: Amino-acid biosynthesis. Proteins placed by automatic annotation (unreviewed entries).

Sub-pathway: L-glutamate 5-semialdehyde from L-glutamate
Step 1 of 2: glutamate 5-kinase (EC 2.7.2.11). Genes: proB (FKR84_09400, A0A507ZPJ5)
  L-glutamate + ATP = L-glutamyl 5-phosphate + ADP [RHEA:14877]
Step 2 of 2: glutamate-5-semialdehyde dehydrogenase (EC 1.2.1.41). Genes: proA (FKR84_09395, A0A507ZL06)
  L-glutamate 5-semialdehyde + phosphate + NADP(+) = L-glutamyl 5-phosphate + NADPH + H(+) [RHEA:19541]

Sub-pathway: L-proline from L-glutamate 5-semialdehyde
Step 1 of 1: pyrroline-5-carboxylate reductase (EC 1.5.1.2). Genes: proC (FKR84_09405, A0A507ZKD9)
  L-proline + NAD(+) = (S)-1-pyrroline-5-carboxylate + NADH + 2 H(+) [RHEA:14105]
  L-proline + NADP(+) = (S)-1-pyrroline-5-carboxylate + NADPH + 2 H(+) [RHEA:14109]

Not placed at a step:
Other members. Genes: rocD (FKR84_05195, A0A507ZSR5)
